Organism: Bacteroides eggerthii 1_2_48FAA
Category: Metabolite Pathway / Metabolic
Propagated by homology from SMP0002102

Reactions among these elements
1. Acetylphosphate + Adenosine diphosphate => Adenosine triphosphate + Acetic acid; enzyme: acetate kinase

Compounds and other labels in the diagram
Acetic acid; Acetoacetic acid; Acetoacetyl-CoA; Acetyl-CoA; Acetylphosphate; Adenosine diphosphate; Adenosine monophosphate; Adenosine triphosphate; Coenzyme A; Magnesium; Phosphate; Pyrophosphate

Description
The acetate biosynthesis starts with acetyl-CoA reacting with phosphate through a phosphate acetyltransferase resulting in the release of a coenzyme A and an acetyl phosphate. The latter compound in turn reacts with ADP through an acetate kinase resulting in the release of an ATP and an acetate. The acetate reacts with ATP and coenzyme A through an acetyl-CoA synthase resulting in the release of a diphosphate, an AMP and an acetyl-CoA. Acetyl-CoA can be biosynthesized by acetoacetate reacting with an acetyl-CoA through an acetoacetyl-CoA transferase resulting in the release of an acetate and an acetoacetyl-CoA. The acetoacetyl-CoA reacts with an acetyl-CoA acetyltransferase resulting in the release of an coenzyme A and 2 acetyl-CoA

Pathway: Acetate Metabolism (SMP0355238, PW361037)